MapMan bin: Cytoskeleton organisation > microtubular network > microtubule Tubulin heterodimer formation > gamma-Tubulin Ring Complex (gamma-TuRC) > component GCP6
Species: Durio zibethinus
Database: MapMan bin assignment (PLAZA 5.0)
Identifier: 20.1.2.1.6
Parent bin: Cytoskeleton organisation > microtubular network > microtubule Tubulin heterodimer formation > gamma-Tubulin Ring Complex (gamma-TuRC)

Genes assigned to this bin (1):
- Duzib168G1551
